Organism: Proteiniborus MB09-C3, genome GCF_030263895.1 (Clostridia); 2 of 8 orthologous groups of one pathway present.

- PdxB, 4-phosphoerythronate dehydrogenase (COG1052; EC 1.1.1.290): QO263_RS08145 (WP_285629244.1, 183 aa), QO263_RS16800 (WP_285623949.1, 317 aa)
  4-phospho-D-erythronate + NAD(+) = (R)-3-hydroxy-2-oxo-4-phosphooxybutanoate + NADH + H(+)
- dxs, Deoxyxylulose-5-phosphate synthase (COG1154; EC 2.2.1.7): QO263_RS12600 (WP_285622044.1, 624 aa)
  D-glyceraldehyde 3-phosphate + pyruvate + H(+) = 1-deoxy-D-xylulose 5-phosphate + CO2
Not found in this genome: pdxA (COG1995), pdxJ (COG0854), pdxK (COG2240), pdxH (COG0259), SNZ1 (COG0214), SNZ2 (COG0311)

Pathway or system: Pyridoxal phosphate biosynthesis.
